Organism: Pseudomonas agarici. Proteins placed by automatic annotation (unreviewed entries).

Member: glycerol-3-phosphate dehydrogenase [NAD(P)(+)] (EC 1.1.1.94); glycerol-3-phosphate dehydrogenase (NAD(+)) (EC 1.1.1.8). Genes: gpsA (AWM79_17825, A0A0X1T4U2)
  sn-glycerol 3-phosphate + NAD(+) = dihydroxyacetone phosphate + NADH + H(+) [RHEA:11092]
  sn-glycerol 3-phosphate + NADP(+) = dihydroxyacetone phosphate + NADPH + H(+) [RHEA:11096]

Pathway: glycerophospholipid metabolism (membrane lipid metabolism) in Pseudomonas agarici.
